Quorum sensing - Acetobacter aceti
KEGG pathway aace02024
Organism: Acetobacter aceti (Prokaryotes > Bacteria > Alphaproteobacteria > Acetobacter)
Genes are placed on KEGG's reference pathway by orthology. The organism may not use every step.
Class: Cellular Processes > Cellular community - prokaryotes

## Interactions and regulation (reference wiring, genes placed by orthology)
* Succinate semialdehyde inhibits A0U92_09780 [blcR].

## Genes
* A0U92_09140: RNA-binding protein hfq [K03666]
* A0U92_05015: anthranilate synthase [K01657; EC 4.1.3.27]
* A0U92_06995: glutamine amidotransferase [K01658; EC 4.1.3.27]
* A0U92_03930: phospho-2-dehydro-3-deoxyheptonate aldolase [K01626; EC 2.5.1.54]
* A0U92_14950: DNA-binding response regulator [K07667]
* A0U92_02165: LuxR family transcriptional regulator [K18098]
* A0U92_12665: P-type conjugative transfer ATPase TrbB [K20527; EC 7.4.2.8]
* A0U92_12660: conjugal transfer protein TrbC [K20528]
* A0U92_14890: conjugal transfer protein TrbC [K20528]
* A0U92_12655: conjugal transfer protein [K20529]
* A0U92_14885: conjugal transfer protein [K20529]
* A0U92_12640: conjugal transfer protein TrbJ [K20266]
* A0U92_14335: conjugal transfer protein TrbJ [K20266]
* A0U92_14330: conjugal transfer protein TrbL [K07344]
* A0U92_14325: conjugal transfer protein TrbF [K20531]
* A0U92_14320: P-type conjugative transfer protein TrbG [K20532]
* A0U92_14315: conjugal transfer protein TrbI [K20533]
* A0U92_02970: spermidine/putrescine ABC transporter substrate-binding protein [K02055]
* A0U92_01480: transporter [K02055]
* A0U92_01490: ABC transporter permease [K02053]
* A0U92_01485: spermidine/putrescine ABC transporter permease [K02054]
* A0U92_02975: transport-associated OB domain-containing protein [K02052]
* A0U92_01475: spermidine/putrescine ABC transporter ATP-binding protein [K02052]
* A0U92_02545: hypothetical protein [K01999]
* A0U92_02565: branched-chain amino acid ABC transporter permease [K01997]
* A0U92_02560: hypothetical protein [K01998]
* A0U92_02555: ABC transporter ATP-binding protein [K01995]
* A0U92_02550: ABC transporter ATP-binding protein [K01996]
* A0U92_09780: IclR family transcriptional regulator [K20539]
* A0U92_04620: transcriptional repressor [K09823]
* A0U92_02735: bifunctional diaminohydroxyphosphoribosylaminopyrimidine deaminase/5-amino-6-(5-phosphoribosylamino)uracil reductase [K11752; EC 3.5.4.26, 1.1.1.193]
* A0U92_09235: RND transporter [K18139]
* A0U92_05990: peptide ABC transporter substrate-binding protein [K02035]
* A0U92_05980: peptide ABC transporter permease [K02033]
* A0U92_05985: peptide ABC transporter permease [K02034]
* oppD (A0U92_05975): oligopeptide transporter ATP-binding component [K02031]
* A0U92_12115: membrane protein insertase YidC [K03217]
* A0U92_13390: preprotein translocase subunit SecE [K03073]
* A0U92_04995: preprotein translocase subunit SecG [K03075]
* A0U92_00940: preprotein translocase subunit SecY [K03076]
* A0U92_08745: preprotein translocase subunit YajC [K03210]
* A0U92_04950: preprotein translocase subunit SecA [K03070; EC 7.4.2.8]
* A0U92_10320: signal recognition particle-docking protein FtsY [K03110]
* A0U92_06820: protein-export chaperone SecB [K03071]
* A0U92_01595: preprotein translocase subunit SecB [K03071]
* A0U92_01695: signal recognition particle protein [K03106; EC 3.6.5.4]
* A0U92_14215: phospholipase C, phosphocholine-specific [K01114; EC 3.1.4.3]
* A0U92_07195: phospholipase [K01114; EC 3.1.4.3]
* A0U92_01810: phospholipase C, phosphocholine-specific [K01114; EC 3.1.4.3]
